Organism: Hymenobacter coccineus. Proteins placed by automatic annotation (unreviewed entries).

Sub-pathway: L-valine from pyruvate
Step 1 of 4: acetolactate synthase (EC 2.2.1.6). Genes: BEN49_07585 (A0A1G1TGU3), BEN49_07580 (A0A1G1TGU5)
  2 pyruvate + H(+) = (2S)-2-acetolactate + CO2 [RHEA:25249]
Step 3 of 4: dihydroxy-acid dehydratase (EC 4.2.1.9). Genes: ilvD (BEN49_07575, A0A1G1TGU7)
  (2R)-2,3-dihydroxy-3-methylbutanoate = 3-methyl-2-oxobutanoate + H2O [RHEA:24809]
  (2R,3R)-2,3-dihydroxy-3-methylpentanoate = (S)-3-methyl-2-oxopentanoate + H2O [RHEA:27694]
Step 4 of 4: branched-chain-amino-acid transaminase (EC 2.6.1.42). Genes: BEN49_15150 (A0A1G1SSM1)
  L-valine + 2-oxoglutarate = 3-methyl-2-oxobutanoate + L-glutamate [RHEA:24813]
  L-leucine + 2-oxoglutarate = 4-methyl-2-oxopentanoate + L-glutamate [RHEA:18321]
  L-isoleucine + 2-oxoglutarate = (S)-3-methyl-2-oxopentanoate + L-glutamate [RHEA:24801]

Not placed at a step:
Other members. Genes: BEN49_07590 (A0A1G1TGU9)

Pathway: L-valine biosynthesis (amino-acid biosynthesis) in Hymenobacter coccineus.
